Protein homeostasis > proteolysis > aspartic-type peptidase activities > A1-class protease (Pepsin)
Lotus japonicus, MapMan bin assignment (MapMan store resource 543)

Identifier: 19.4.3.1
Parent bin: Protein homeostasis > proteolysis > aspartic-type peptidase activities

Genes assigned to this bin (71):
lotjagi1g1v0043800, lotjagi1g1v0088800, lotjagi1g1v0095700, lotjagi1g1v0149400, lotjagi1g1v0158000, lotjagi1g1v0324300, lotjagi1g1v0326900, lotjagi1g1v0348000, lotjagi1g1v0486300, lotjagi1g1v0529700, lotjagi1g1v0683000, lotjagi1g1v0735800, lotjagi1g1v0744400, lotjagi1g1v0751400, lotjagi1g1v0774900, lotjagi1g1v0793100, lotjagi2g1v0024900, lotjagi2g1v0136300, lotjagi2g1v0136500_lc, lotjagi2g1v0178400, lotjagi2g1v0210700, lotjagi2g1v0211600, lotjagi2g1v0279800, lotjagi2g1v0281900, lotjagi2g1v0378300,
lotjagi2g1v0424000, lotjagi2g1v0448100, lotjagi3g1v0043400_lc, lotjagi3g1v0050500, lotjagi3g1v0082000, lotjagi3g1v0109400, lotjagi3g1v0131300, lotjagi3g1v0135000, lotjagi3g1v0171300, lotjagi3g1v0187200, lotjagi3g1v0317300, lotjagi3g1v0320400, lotjagi3g1v0320700, lotjagi3g1v0346500, lotjagi3g1v0482000, lotjagi3g1v0520700, lotjagi4g1v0012200, lotjagi4g1v0098400, lotjagi4g1v0132200, lotjagi4g1v0132300, lotjagi4g1v0199500, lotjagi4g1v0412500, lotjagi4g1v0451300, lotjagi5g1v0088600, lotjagi5g1v0165200,
lotjagi5g1v0165300, lotjagi5g1v0165500, lotjagi5g1v0191300, lotjagi5g1v0202900, lotjagi5g1v0233800, lotjagi6g1v0055000, lotjagi6g1v0062900, lotjagi6g1v0085200, lotjagi6g1v0137200_lc, lotjagi6g1v0155000, lotjagi6g1v0174700, lotjagi6g1v0175600, lotjagi6g1v0217600, lotjagi6g1v0278600, lotjagi6g1v0292400, lotjagi6g1v0297400, lotjagi6g1v0297600, lotjagi6g1v0297700, lotjagi6g1v0297800, lotjagi6g1v0297900, lotjagi6g1v0298000
